Carbohydrate-active enzymes of one genome, by CAZy family (locus or protein name [GenBank protein]).
Glycoside Hydrolases (GH) in 55 proteins; GlycosylTransferases (GT) in 24 proteins; Polysaccharide Lyases (PL) in 1 proteins; Carbohydrate Esterases (CE) in 3 proteins; Auxiliary Activitys (AA) in 1 proteins; Carbohydrate-Binding Modules (CBM) in 9 proteins

GH1
  JCP67_05140 [QQA40422.1]
  JCP67_05355 [QQA40460.1]
  JCP67_01825 [QQA39817.1]
  JCP67_06720 (LacG) [QQA40720.1]
  JCP67_03940 [QQA40198.1]
  JCP67_09670 [QQA38696.1]
  JCP67_05125 (AscB) [QQA40419.1]
  JCP67_11415 [QQA39023.1]
  JCP67_03985 [QQA40206.1]
GH2
  JCP67_13160 [QQA39345.1]
  JCP67_13625 (UidA) [QQA39433.1]
GH3
  JCP67_13620 [QQA39432.1]
GH4
  JCP67_11410 [QQA39022.1]
  JCP67_01970 [QQA39845.1]
GH13
  JCP67_07125 [QQA38252.1]
  JCP67_00120 [QQA39499.1]
  JCP67_05145 [QQA40423.1]
  JCP67_04755 (TreC) [QQA40349.1]
GH23
  JCP67_12130 [QQA39150.1]
  JCP67_01720 (fragment) [QQA39797.1]
  JCP67_07410 [QQA38302.1]
  JCP67_06620 [QQA40700.1]
GH28
  JCP67_08650 [QQA38510.1]
  JCP67_08690 [QQA38516.1]
GH32
  JCP67_12180 [QQA39158.1]
  JCP67_14070 [QQA40939.1]
  JCP67_12225 [QQA39166.1]
GH36
  JCP67_13155 [QQA39344.1]
GH38
  JCP67_08560 [QQA38492.1]
GH43
  JCP67_09375 [QQA38640.1]
GH43+CBM91
  JCP67_08670 [QQA38513.1]
GH51
  JCP67_09345 [QQA38635.1]
  JCP67_09370 [QQA40817.1]
GH53+CBM61
  JCP67_06705 [QQA40717.1]
GH65
  JCP67_07160 [QQA38259.1]
  JCP67_04945 [QQA40385.1]
GH73
  JCP67_07375 [QQA38297.1]
  JCP67_04795 [QQA40357.1]
  JCP67_01170 [QQA39694.1]
  JCP67_07755 [QQA38366.1]
  JCP67_15195 [QQA41053.1]
  JCP67_13540 [QQA39417.1]
GH73+CBM50
  JCP67_00575 [QQA39583.1]
GH73+CBM50+CBM50+CBM50+CBM50+CBM50+CBM50
  JCP67_08405 [QQA38464.1]
GH78
  JCP67_00245 [QQA39521.1]
GH85
  JCP67_05795 (fragment) [QQA40542.1]
GH88
  JCP67_10565 [QQA38861.1]
  JCP67_10575 [QQA38863.1]
GH92
  JCP67_08545 [QQA38489.1]
GH105
  JCP67_08645 [QQA38509.1]
  JCP67_05735 [QQA40530.1]
GH125
  JCP67_08555 [QQA38491.1]
GH154
  JCP67_10570 [QQA38862.1]
GH172
  JCP67_03595 [QQA40132.1]
GT1
  JCP67_01950 [QQA39841.1]
GT2
  JCP67_04215 [QQA40249.1]
  JCP67_05040 [QQA40403.1]
  JCP67_05555 [QQA40495.1]
  JCP67_02685 [QQA39962.1]
  JCP67_02675 [QQA39960.1]
  JCP67_02605 [QQA39947.1]
GT2+GT2
  JCP67_02625 [QQA39951.1]
GT4
  JCP67_02310 [QQA39893.1]
  JCP67_02305 [QQA39892.1]
  JCP67_02600 [QQA39946.1]
  JCP67_11580 [QQA39053.1]
GT8
  JCP67_14620 [QQA41006.1]
  JCP67_14625 [QQA41007.1]
GT14
  JCP67_02595 [QQA39945.1]
GT26
  JCP67_11560 [QQA39049.1]
GT28
  JCP67_03155 (MurG) [QQA40049.1]
GT51
  JCP67_00525 [QQA39573.1]
  JCP67_08575 [QQA38495.1]
  JCP67_11360 [QQA39012.1]
GT119
  JCP67_00970 [QQA39654.1]
  JCP67_14815 [QQA40977.1]
  JCP67_04190 [QQA40244.1]
GTnc
  JCP67_02680 [QQA39961.1]
PL9
  JCP67_04290 [QQA40264.1]
CE8
  JCP67_08660 (fragment) [QQA38511.1]
CE9
  JCP67_01235 (NagA) [QQA39707.1]
CE12
  JCP67_08595 [QQA38499.1]
AA10
  JCP67_02390 [QQA39909.1]
CBM34+GH13
  JCP67_14905 [QQA40993.1]
CBM50
  JCP67_01295 [QQA39715.1]
  JCP67_04495 [QQA40302.1]
  JCP67_01615 [QQA39777.1]
  JCP67_00835 [QQA39631.1]

The entry described above is Enterococcus faecium Dallas 5.